Na+-translocating NADH dehydrogenase in Candidatus Fukatsuia symbiotica 5D

Genome GCF_003122425.1 (Gammaproteobacteria); 6 of 7 orthologous groups present.

- NqrA, Na+-transporting NADH:ubiquinone oxidoreductase, subunit NqrA (COG1726; EC 7.2.1.1): CCS41_RS07200 (WP_072549619.1, 447 aa)
  a ubiquinone + n Na(+)(in) + NADH + H(+) = a ubiquinol + n Na(+)(out) + NAD(+)
- NqrB, Na+-transporting NADH:ubiquinone oxidoreductase, subunit NqrB (COG1805; EC 7.2.1.1): CCS41_RS07205 (WP_119797446.1, 413 aa)
  a ubiquinone + n Na(+)(in) + NADH + H(+) = a ubiquinol + n Na(+)(out) + NAD(+)
- NqrC, Na+-transporting NADH:ubiquinone oxidoreductase, subunit NqrC (COG2869; EC 7.2.1.1): CCS41_RS07210 (WP_072549618.1, 271 aa)
  a ubiquinone + n Na(+)(in) + NADH + H(+) = a ubiquinol + n Na(+)(out) + NAD(+)
- NqrE, Na+-transporting NADH:ubiquinone oxidoreductase, subunit NqrE (COG2209; EC 7.2.1.1): CCS41_RS07220 (WP_072549616.1, 198 aa)
  a ubiquinone + n Na(+)(in) + NADH + H(+) = a ubiquinol + n Na(+)(out) + NAD(+)
- NqrF, Na+-transporting NADH:ubiquinone oxidoreductase, subunit NqrF (COG2871; EC 7.2.1.1): CCS41_RS07225 (WP_072549615.1, 407 aa)
  a ubiquinone + n Na(+)(in) + NADH + H(+) = a ubiquinol + n Na(+)(out) + NAD(+)
- NqrM, Na+-NQR maturation protein NqrM (COG2991): CCS41_RS07235 (WP_072549613.1, 75 aa)
Not found in this genome: NqrD (COG1347)
